A KEGG organism pathway
Organism: Kocuria varians (Prokaryotes > Bacteria > Actinomycetota > Kocuria)
The steps and any description are KEGG's general ones. This genome's genes are matched to them by orthology.

Reactions:
  1-Acyl-sn-glycerol 3-phosphate => Phosphatidate. Phosphatidate + CoA <=> 1-Acyl-sn-glycerol 3-phosphate + Acyl-CoA (R02241, EC 2.3.1.51). Catalysed by 1-acyl-sn-glycerol-3-phosphate acyltransferase: aas_1 (CIB50_0001231), plsC_1 (CIB50_0001622), aas_2 (CIB50_0001923).
  sn-Glycerol 3-phosphate => Glycerol. sn-Glycerol 3-phosphate + H2O <=> Glycerol + Orthophosphate (R00841, EC 3.1.3.21). Catalysed by glycerol-1-phosphatase: CIB50_0001560.
  Glycerol => sn-Glycerol 3-phosphate. ATP + Glycerol <=> ADP + sn-Glycerol 3-phosphate (R00847, EC 2.7.1.30). Catalysed by glycerol kinase: glpK_2 (CIB50_0001779).
  1,2-Diacyl-sn-glycerol => Phosphatidate. ATP + 1,2-Diacyl-sn-glycerol <=> ADP + Phosphatidate (R02240, EC 2.7.1.107). Catalysed by diacylglycerol kinase (ATP): dagK_1 (CIB50_0001147), dagK_2 (CIB50_0002225).
  D-Glycerate => 2-Phospho-D-glycerate. D-Glycerate + ATP <=> 2-Phospho-D-glycerate + ADP (R08572, EC 2.7.1.165). Catalysed by glycerate 2-kinase: garK (CIB50_0001092).
  Glycerol <=> D-Glyceraldehyde. Glycerol + NADP+ <=> D-Glyceraldehyde + NADPH + H+ (R01041, EC 1.1.1.2). Catalysed by alcohol dehydrogenase (NADP+): adhc1 (CIB50_0001097).

This pathway is Glycerolipid metabolism - Kocuria varians.
KEGG pathway kvr00561
Class: Metabolism > Lipid metabolism
